# BnaC01g02450D targets

Organism: Brassica napus
Source: PlantRegMap
Method: promoter motif matches that lie in conserved elements or pass the FunTFBS conservation filter

Targets with a functional binding site (FunTFBS) (180):
BnaA01g02680D, BnaA01g08370D, BnaA01g14260D, BnaA01g22760D, BnaA01g30340D, BnaA01g32140D, BnaA01g32150D, BnaA02g20330D, BnaA02g21630D, BnaA02g22560D, BnaA02g36360D, BnaA03g07000D, BNAA03G07450D, BnaA03g24790D, BnaA03g28960D, BnaA03g30840D, BnaA03g30850D, BnaA03g32660D, BnaA03g37040D, BnaA03g50770D, BnaA03g57180D, BnaA03g60610D, BnaA04g02880D, BnaA04g12970D, BnaA04g22510D,
BnaA04g24280D, BnaA05g10720D, BnaA05g11080D, BnaA05g15360D, BnaA05g21480D, BnaA05g33110D, BnaA06g02080D, BnaA06g11820D, BnaA06g18150D, BnaA06g18700D, BnaA06g19890D, BnaA06g21710D, BnaA06g25340D, BnaA06g31440D, BNAA07G01170D, BnaA07g01480D, BnaA07g01990D, BnaA07g04080D, BnaA07g09450D, BnaA07g09920D, BnaA07g15460D, BnaA07g19980D, BnaA07g19990D, BnaA07g23000D, BnaA07g25130D,
BnaA07g25150D, BnaA07g26900D, BnaA07g30320D, BnaA07g36720D, BnaA08g04980D, BnaA08g06250D, BnaA08g10820D, BnaA08g11180D, BnaA08g18960D, BnaA08g18970D, BnaA08g25490D, BnaA09g15910D, BnaA09g19800D, BNAA09G25370D, BnaA09g29030D, BnaA09g38390D, BnaA09g42550D, BNAA09G44110D, BnaA09g52180D, BnaA10g07130D, BnaA10g07970D, BnaA10g07980D, BnaA10g10090D, BNAA10G16080D, BnaA10g16610D,
BnaA10g22750D, BnaA10g27140D, BnaAnng04700D, BnaAnng08400D, BnaAnng08560D, BnaAnng11570D, BNAANNG16210D, BnaAnng36700D, BnaAnng36710D, BnaC01g03350D, BnaC01g09500D, BnaC01g16750D, BnaC01g18970D, BnaC01g18980D, BnaC01g19460D, BnaC01g27820D, BnaC01g31870D, BnaC01g32310D, BnaC01g32320D, BnaC01g36190D, BnaC01g39060D, BnaC01g39070D, BnaC02g14290D, BnaC02g24930D, BnaC02g27670D,
BnaC02g46570D, BnaC03g34140D, BnaC03g34800D, BnaC03g34810D, BnaC03g37800D, BnaC03g43280D, BnaC03g51810D, BnaC03g55460D, BnaC03g55780D, BnaC03g57690D, BnaC03g57700D, BnaC03g65410D, BnaC03g65510D, BnaC03g66100D, BnaC03g70110D, BnaC03g74900D, BnaC03g77110D, BNAC04G02080D, BNAC04G12560D, BnaC04g25410D, BnaC04g35010D, BnaC04g46830D, BnaC04g47790D, BnaC05g13660D, BnaC05g20250D,
BnaC06g01380D, BnaC06g01410D, BnaC06g02590D, BnaC06g04550D, BnaC06g04610D, BnaC06g09030D, BnaC06g11160D, BnaC06g16400D, BnaC06g26910D, BnaC06g28150D, BnaC06g33770D, BnaC06g33900D, BnaC06g40910D, BnaC07g01180D, BnaC07g03510D, BnaC07g11020D, BnaC07g12300D, BnaC07g23810D, BnaC07g30050D, BnaC07g39180D, BnaC07g41360D, BnaC07g43250D, BnaC07g48280D, BnaC08g05730D, BnaC08g13380D,
BnaC08g18400D, BnaC08g18550D, BnaC08g27100D, BnaC08g28130D, BnaC08g30010D, BnaC08g30540D, BnaC08g35590D, BnaC08g42230D, BnaC08g44250D, BnaC09g00660D, BnaC09g05550D, BnaC09g15120D, BnaC09g19030D, BnaC09g27840D, BnaC09g27850D, BnaC09g30250D, BnaC09g32630D, BNAC09G38920D, BnaC09g47300D, BnaCnng01440D, BNACNNG08250D, BnaCnng08510D, BnaCnng10780D, BnaCnng16070D, BnaCnng40020D,
BnaCnng63970D, BnaCnng65550D, BnaCnng76480D, BnaUnng00910D, BnaUnng02910D
